# Bacterial chemotaxis - Pseudobutyrivibrio xylanivorans
KEGG pathway pxv02030
Organism: Pseudobutyrivibrio xylanivorans (Prokaryotes > Bacteria > Clostridia > Pseudobutyrivibrio)
Derived from the reference map by orthology, which does not show that the pathway is active here.
Class: Cellular Processes > Cell motility

[Interactions and regulation (reference wiring, genes placed by orthology)]
* FXF36_11780 [cheA] activates FXF36_11390 [cheY]/FXF36_11725 [cheY]/FXF36_15025 [cheY], cheB and FXF36_12860 [cheV] by phosphorylation.
* cheB activates and inhibits FXF36_06910 [mcp] group (FXF36_06910 [mcp], FXF36_07105 [mcp], FXF36_04160 [mcp], FXF36_08230 [mcp], FXF36_08245 [mcp], FXF36_08315 [mcp], FXF36_04250 [mcp], FXF36_04260 [mcp], FXF36_04275 [mcp], FXF36_08895 [mcp], FXF36_08930 [mcp], FXF36_04750 [mcp], FXF36_09175 [mcp], FXF36_05230 [mcp], FXF36_13170 [mcp], FXF36_13415 [mcp], FXF36_01905 [mcp], FXF36_10010 [mcp], FXF36_13985 [mcp], FXF36_14030 [mcp], FXF36_06795 [mcp]) by demethylation.
* FXF36_06910 [mcp] group activates the complex of FXF36_11785 [cheW]/FXF36_13410 [cheW] + FXF36_11780 [cheA].
* FXF36_11390 [cheY]/FXF36_11725 [cheY]/FXF36_15025 [cheY] acts indirectly on the complex of fliY + fliM + fliG.
* FXF36_11390 [cheY]/FXF36_11725 [cheY]/FXF36_15025 [cheY] dissociates from FXF36_11790 [cheC].
* FXF36_11790 [cheC] binds FXF36_11795 [cheD].
* FXF36_11795 [cheD] activates FXF36_06910 [mcp] group.
* The complex of fliY + fliM + fliG acts indirectly on the complex of FXF36_11700 [motA] + FXF36_11705 [motB].
* FXF36_12675 [cheR] activates and inhibits FXF36_06910 [mcp] group by methylation.
* fliY inhibits FXF36_11390 [cheY]/FXF36_11725 [cheY]/FXF36_15025 [cheY] by dephosphorylation.
* D-Ribose activates FXF36_06645 [rbsB].
* D-Galactose activates FXF36_13070 [mglB].

[Genes]
* FXF36_06910: methyl-accepting chemotaxis protein [K03406]
* FXF36_07105: methyl-accepting chemotaxis protein [K03406]
* FXF36_04160: HAMP domain-containing protein [K03406]
* FXF36_08230: methyl-accepting chemotaxis protein [K03406]
* FXF36_08245: methyl-accepting chemotaxis protein [K03406]
* FXF36_08315: hypothetical protein [K03406]
* FXF36_04250: methyl-accepting chemotaxis protein [K03406]
* FXF36_04260: hypothetical protein [K03406]
* FXF36_04275: HAMP domain-containing protein [K03406]
* FXF36_08895: chemotaxis protein [K03406]
* FXF36_08930: methyl-accepting chemotaxis protein [K03406]
* FXF36_04750: methyl-accepting chemotaxis protein [K03406]
* FXF36_09175: hypothetical protein [K03406]
* FXF36_05230: HAMP domain-containing protein [K03406]
* FXF36_13170: methyl-accepting chemotaxis protein [K03406]
* FXF36_13415: HAMP domain-containing protein [K03406]
* FXF36_01905: methyl-accepting chemotaxis protein [K03406]
* FXF36_10010: methyl-accepting chemotaxis protein [K03406]
* FXF36_13985: HAMP domain-containing protein [K03406]
* FXF36_14030: HAMP domain-containing protein [K03406]
* FXF36_06795: hypothetical protein [K03406]
* FXF36_06645: sugar ABC transporter substrate-binding protein [K10439]
* FXF36_13070: galactose ABC transporter substrate-binding protein [K10540]
* FXF36_11780: chemotaxis protein CheA [K03407; EC 2.7.13.3]
* FXF36_11785: chemotaxis protein CheW [K03408]
* FXF36_13410: purine-binding chemotaxis protein CheW [K03408]
* FXF36_11390: response regulator [K03413]
* FXF36_11725: response regulator [K03413]
* FXF36_15025: response regulator [K03413]
* FXF36_11790: chemotaxis protein CheC [K03410]
* cheB (FXF36_11775): chemotaxis-specific protein-glutamate methyltransferase CheB [K03412; EC 3.1.1.61, 3.5.1.44]
* FXF36_12860: chemotaxis protein CheV [K03415]
* FXF36_11795: chemotaxis protein CheD [K03411; EC 3.5.1.44]
* FXF36_12675: protein-glutamate O-methyltransferase CheR [K00575; EC 2.1.1.80]
* fliG (FXF36_11655): flagellar motor switch protein FliG [K02410]
* fliM (FXF36_11715): flagellar motor switch protein FliM [K02416]
* fliY (FXF36_11720): flagellar motor switch phosphatase FliY [K02417]
* fliY (FXF36_04440): flagellar motor switch phosphatase FliY [K02417]
* FXF36_11700: motility protein A [K02556]
* FXF36_11705: flagellar motor protein MotB [K02557]
